Organism: Crossiella cryophila. Proteins placed by automatic annotation (unreviewed entries).

Sub-pathway: AMP from ADP
Step 1 of 1: adenylate kinase (EC 2.7.4.3). Genes: adk (HNR67_000448, A0A7W7FQY8)
  AMP + ATP = 2 ADP [RHEA:12973]

Sub-pathway: AMP from adenine
Step 1 of 1: adenine phosphoribosyltransferase (EC 2.4.2.7). Genes: apt (HNR67_007071, A0A7W7CGT8)
  AMP + diphosphate = 5-phospho-alpha-D-ribose 1-diphosphate + adenine [RHEA:16609]

Pathway: AMP biosynthesis via salvage pathway (purine metabolism) in Crossiella cryophila.
